Glutamate metabolism in Auritidibacter ignavus IMMIB L 1656
Subsystem of AGORA2 Auritidibacter ignavus IMMIB L 1656, a genome-scale metabolic model of Auritidibacter ignavus IMMIB L 1656, version 2.01. It holds 8 reactions and 9 genes.

1. glutamate racemase (GLUR), EC 5.1.1.3
   D-Glutamate <-> L-glutamate  (cytosol)
   Genes: Auritidibacter_ignavus_IMMIB_L_1656__.RAST.CDS.161

2. 4-aminobutyrate transaminase (ABTAr), EC 2.6.1.19
   4-Aminobutanoate + 2-Oxoglutarate <-> L-glutamate + Succinic semialdehyde  (cytosol)
   Genes: Auritidibacter_ignavus_IMMIB_L_1656__.RAST.CDS.1751

3. Glutamine Synthetase (GLNS), EC 6.3.1.2
   ATP + L-glutamate + Ammonium -> ADP + L-glutamine + H+ + phosphate  (cytosol)
   Genes: Auritidibacter_ignavus_IMMIB_L_1656__.RAST.CDS.1890 or Auritidibacter_ignavus_IMMIB_L_1656__.RAST.CDS.1893

4. glutaminase (GLUN), EC 1.4.1.13, 1.4.7.1, 3.5.1.2, 3.5.1.38, 4.3.3.6, 6.3.4.2, 6.3.5.2, 6.3.5.4, 6.3.5.5
   L-glutamine + H2O -> L-glutamate + Ammonium  (cytosol)
   Genes: Auritidibacter_ignavus_IMMIB_L_1656__.RAST.CDS.734

5. glutamate dehydrogenase (NAD) (GLUDxi), EC 1.4.1.4
   L-glutamate + H2O + NAD+ -> 2-Oxoglutarate + H+ + NADH + Ammonium  (cytosol)
   Genes: Auritidibacter_ignavus_IMMIB_L_1656__.RAST.CDS.242

6. glutamate dehydrogenase (NADP) (GLUDy), EC 1.4.1.4
   L-glutamate + H2O + NADP+ <-> 2-Oxoglutarate + H+ + NADPH + Ammonium  (cytosol)
   Genes: Auritidibacter_ignavus_IMMIB_L_1656__.RAST.CDS.726

7. 1-pyrroline-5-carboxylate dehydrogenase (P5CD), EC 1.5.1.12
   1-Pyrroline-5-carboxylate + 2 H2O + NAD+ -> L-glutamate + H+ + NADH  (cytosol)
   Genes: Auritidibacter_ignavus_IMMIB_L_1656__.RAST.CDS.645 or Auritidibacter_ignavus_IMMIB_L_1656__.RAST.CDS.631

8. 1-pyrroline-5-carboxylate dehydrogenase (PUTA3), EC 1.5.1.12
   L-Glutamate 5-semialdehyde + H2O + NAD+ -> L-glutamate + 2 H+ + NADH  (cytosol)
   Genes: Auritidibacter_ignavus_IMMIB_L_1656__.RAST.CDS.645 or Auritidibacter_ignavus_IMMIB_L_1656__.RAST.CDS.631